Adenosylcobalamin biosynthesis in Granulosicoccus antarcticus IMCC3135

Class: Cofactor biosynthesis. Proteins placed by automatic annotation (unreviewed entries).

Sub-pathway: cob(II)yrinate a,c-diamide from sirohydrochlorin (anaerobic route)
Step 10 of 10: cobyrinate a,c-diamide synthase (glutamine-hydrolyzing) (EC 6.3.5.11). Genes: cobB_2 (IMCC3135_08970, A0A2Z2NPN2)
  cob(II)yrinate + 2 L-glutamine + 2 ATP + 2 H2O = cob(II)yrinate a,c diamide + 2 L-glutamate + 2 ADP + 2 phosphate + 2 H(+) [RHEA:26289]

Sub-pathway: adenosylcobalamin from cob(II)yrinate a,c-diamide
Step 2 of 7: corrinoid adenosyltransferase (EC 2.5.1.17). Genes: btuR (IMCC3135_08625, A0A2Z2NL02)
  2 cob(II)yrinate a,c diamide + reduced [electron-transfer flavoprotein] + 2 ATP = 2 adenosylcob(III)yrinate a,c-diamide + 2 triphosphate + oxidized [electron-transfer flavoprotein] + 3 H(+) [RHEA:11528]
  2 cob(II)alamin + reduced [electron-transfer flavoprotein] + 2 ATP = 2 adenosylcob(III)alamin + 2 triphosphate + oxidized [electron-transfer flavoprotein] + 3 H(+) [RHEA:28671]
Step 2 of 7: corrinoid adenosyltransferase (EC 2.5.1.17). Genes: yvqK (IMCC3135_24805, A0A2Z2NX50)
  2 cob(II)alamin + reduced [electron-transfer flavoprotein] + 2 ATP = 2 adenosylcob(III)alamin + 2 triphosphate + oxidized [electron-transfer flavoprotein] + 3 H(+) [RHEA:28671]
  2 cob(II)yrinate a,c diamide + reduced [electron-transfer flavoprotein] + 2 ATP = 2 adenosylcob(III)yrinate a,c-diamide + 2 triphosphate + oxidized [electron-transfer flavoprotein] + 3 H(+) [RHEA:11528]
Step 5 of 7: adenosylcobinamide-phosphate guanylyltransferase (EC 2.7.7.62); adenosylcobinamide kinase (EC 2.7.1.156). Genes: cobP (IMCC3135_06220, A0A2Z2NN54)
  adenosylcob(III)inamide phosphate + GTP + H(+) = adenosylcob(III)inamide-GDP + diphosphate [RHEA:22712]
  adenosylcob(III)inamide + ATP = adenosylcob(III)inamide phosphate + ADP + H(+) [RHEA:15769]
  adenosylcob(III)inamide + GTP = adenosylcob(III)inamide phosphate + GDP + H(+) [RHEA:15765]
Step 7 of 7: adenosylcobinamide-GDP ribazoletransferase (EC 2.7.8.26). Genes: cobS_2 (IMCC3135_25425, A0A2Z2NZD7)
  alpha-ribazole + adenosylcob(III)inamide-GDP = adenosylcob(III)alamin + GMP + H(+) [RHEA:16049]
  alpha-ribazole 5'-phosphate + adenosylcob(III)inamide-GDP = adenosylcob(III)alamin 5'-phosphate + GMP + H(+) [RHEA:23560]

Sub-pathway: precorrin-2 from uroporphyrinogen III
Step 1 of 1: uroporphyrinogen-III C-methyltransferase (EC 2.1.1.107); precorrin-2 dehydrogenase (EC 1.3.1.76); sirohydrochlorin ferrochelatase (EC 4.99.1.4). Genes: cysG (IMCC3135_07070, A0A2Z2NS10)
  uroporphyrinogen III + 2 S-adenosyl-L-methionine = precorrin-2 + 2 S-adenosyl-L-homocysteine + H(+) [RHEA:32459]
  precorrin-2 + NAD(+) = sirohydrochlorin + NADH + 2 H(+) [RHEA:15613]
  siroheme + 2 H(+) = sirohydrochlorin + Fe(2+) [RHEA:24360]

Not placed at a step:
Other members. Genes: cobD_2 (IMCC3135_08615, A0A2Z2NKA0), cobJ (IMCC3135_08945, A0A2Z2NKQ2), cobI (IMCC3135_08940, A0A2Z2NN00), cobL (IMCC3135_08955, A0A2Z2NQF5), cobM (IMCC3135_08965, A0A2Z2NT22), cobQ (IMCC3135_06025, A0A2Z2NUH9), cobK (IMCC3135_08950, A0A2Z2NW29), cobH (IMCC3135_08935, A0A2Z2NXL5)
